Organism: Oryza alta
Source: MapMan bin assignment (PLAZA 5.0)

Genes assigned to this bin (2):
- GWHGAZTO020368
- GWHGAZTO072002

MapMan bin: Amino acid metabolism > biosynthesis > glutamate family > histidine > histidinol-phosphate aminotransferase
Identifier: 4.1.1.2.7
Parent bin: Amino acid metabolism > biosynthesis > glutamate family > histidine
